Organism: Leucobacter luti. Proteins placed by automatic annotation (unreviewed entries).

Member: 3-hydroxyacyl-CoA dehydrogenase (EC 1.1.1.35). Genes: EV139_2985 (A0A4Q7TKU3), EDF62_1637 (A0A4R6RZ70)
  a (3S)-3-hydroxyacyl-CoA + NAD(+) = a 3-oxoacyl-CoA + NADH + H(+) [RHEA:22432]

Pathway: fatty acid beta-oxidation (lipid metabolism) in Leucobacter luti.
